Pathway: Base excision repair - Melittangium boletus
KEGG pathway mbd03410
Organism: Melittangium boletus (Prokaryotes > Bacteria > Myxococcota > Melittangium)
The steps and any description are KEGG's general ones. This genome's genes are matched to them by orthology.
Only part of this genome's gene assignments is listed here.
Class: Genetic Information Processing > Replication and repair

Genes
MEBOL_005550: exodeoxyribonuclease III [K01142; EC 3.1.11.2]
MEBOL_007561: exodeoxyribonuclease III [K01142; EC 3.1.11.2]
MEBOL_005115: DNA-3-methyladenine glycosylase II [K01247; EC 3.2.2.21]
MEBOL_001293: DNA ligase (NAD(+)) LigA [K01972; EC 6.5.1.2]
MEBOL_000070: DNA polymerase I [K02335; EC 2.7.7.7]
MEBOL_000877: A\/G-specific adenine glycosylase [K03575; EC 3.2.2.31]
MEBOL_004201: uracil-DNA glycosylase [K03648; EC 3.2.2.27]
MEBOL_002158: mismatch-specific DNA-glycosylase [K03649; EC 3.2.2.28]
MEBOL_005986: formamidopyrimidine-DNA glycosylase [K05522; EC 3.2.2.-, 4.2.99.18]
MEBOL_008083: single-stranded-DNA-specific exonuclease [K07462; EC 3.1.-.-]
MEBOL_001629: formamidopyrimidine-DNA glycosylase [K10563; EC 3.2.2.23, 4.2.99.18]
MEBOL_001995: formamidopyrimidine-DNA glycosylase [K10563; EC 3.2.2.23, 4.2.99.18]
MEBOL_002075: endonuclease III [K10773; EC 3.2.2.-, 4.2.99.18]
MEBOL_004977: endonuclease III [K10773; EC 3.2.2.-, 4.2.99.18]
MEBOL_007265: endonuclease III [K10773; EC 3.2.2.-, 4.2.99.18]
MEBOL_001989: adenosine deaminase [K13529; EC 3.2.2.21]
MEBOL_003733: Uracil-DNA glycosylase, putative family 6 [K21929; EC 3.2.2.27]
MEBOL_006937: uracil-DNA glycosylase [K21929; EC 3.2.2.27]
MEBOL_007838: uracil-DNA glycosylase family 4 [K21929; EC 3.2.2.27]
